Glycosylphosphatidylinositol-anchor biosynthesis in Micromonospora craniellae

Class: Glycolipid biosynthesis. Proteins placed by automatic annotation (unreviewed entries).

Other members. Genes: D0Q02_09105 (A0A372G1I5)
